# Protein biosynthesis > ribosome biogenesis > small ribosomal subunit (SSU) > SSU processome > pre-40S ribosomal subunit nuclear assembly > assembly factor (UTP11)

Organism: Hordeum vulgare
Source: MapMan bin assignment (PLAZA 5.0)

Genes assigned to this bin (1):
- Horvu_MOREX_3H01G482200

Identifier: 17.1.3.2.1.12
Parent bin: Protein biosynthesis > ribosome biogenesis > small ribosomal subunit (SSU) > SSU processome > pre-40S ribosomal subunit nuclear assembly
